# Base excision repair - Vibrio tarriae
KEGG pathway vti03410
Organism: Vibrio tarriae (Prokaryotes > Bacteria > other Gammaproteobacteria > Vibrio)
Projected from a reference pathway through KEGG orthologs, so not all of it need apply to this organism.
Only part of this genome's gene assignments is listed here.
Class: Genetic Information Processing > Replication and repair

Genes
CEQ48_09725: exodeoxyribonuclease III [K01142; EC 3.1.11.2]
CEQ48_07220: endonuclease [K01151; EC 3.1.21.2]
CEQ48_10705: DNA-3-methyladenine glycosylase I [K01246; EC 3.2.2.20]
CEQ48_14045: DNA ligase (NAD(+)) LigA [K01972; EC 6.5.1.2]
CEQ48_19265: DNA polymerase I [K02335; EC 2.7.7.7]
CEQ48_16555: A/G-specific adenine glycosylase [K03575; EC 3.2.2.31]
CEQ48_07225: uracil-DNA glycosylase [K03648; EC 3.2.2.27]
recJ (CEQ48_06950): single-stranded-DNA-specific exonuclease [K07462; EC 3.1.-.-]
CEQ48_18010: DNA-formamidopyrimidine glycosylase [K10563; EC 3.2.2.23, 4.2.99.18]
CEQ48_13860: endonuclease III [K10773; EC 3.2.2.-, 4.2.99.18]
CEQ48_02275: 3-methyladenine DNA glycosylase [K13529; EC 3.2.2.21]
